A KEGG organism pathway
Organism: Rhizobium indigoferae (Prokaryotes > Bacteria > Alphaproteobacteria > Rhizobium)
Projected from a reference pathway through KEGG orthologs, so not all of it need apply to this organism.
Only part of this genome's gene assignments is listed here.

## Reactions
  Malonyl-CoA + Acyl-carrier protein => Malonyl-[acyl-carrier protein]. Malonyl-CoA + Acyl-carrier protein <=> CoA + Malonyl-[acyl-carrier protein] (R01626, EC 2.3.1.39). Catalysed by [acyl-carrier-protein] S-malonyltransferase: fabD (U5G49_001236), fabD (U5G49_007281).
  Apo-[acyl-carrier protein] => Acyl-carrier protein. CoA + Apo-[acyl-carrier protein] <=> Adenosine 3',5'-bisphosphate + Acyl-carrier protein (R01625, EC 2.7.8.7). Catalysed by holo-[acyl-carrier protein] synthase: acpS (U5G49_001180).

This pathway is Mycolic acid biosynthesis - Rhizobium indigoferae.
KEGG pathway rif00074
Class: Metabolism > Lipid metabolism

Mycolic acids are alpha-alkyl, beta-hydroxy long-chain fatty acids, which are essential components of the cell walls of mycobacteria and related bacteria such as Nocardia and Rhodococcus. The structures of mycolic acids are composed of a meromycolic chain and an alpha-branch. Functional groups and carbon chain lengths vary depending on the genus, species and strain levels of bacteria. Corynebacteria also synthesize mycolic acids, called corynomycolic acids, which are shorter and less modified than mycobacterial mycolic acids. In mycobacteria, the biosynthetic pathway starts with de novo synthesis and elongation of fatty acids by FAS I and FAS II, respectively. FAS II products undergo further elongation, desaturation and modification to produce meromycolic acids, while carboxylation of very-long-chain acyl-CoA further elongated by FAS I yields carboxyacyl-CoA (alpha-branch). Mycolic beta-ketoester formed by condensation of the activated meromycolic chain and the carboxylated acyl chain, upon reduction, leads to the mature mycolate, TMM (trehalose monomycolate). Mycolyltransferase (Ag85) then catalyzes the transfer of a mycolate from TMM to the cell wall arabinogalactan and to other TMMs to form mAGP and TDM (trehalose dimycolate), respectively.
